A KEGG organism pathway
Organism: Aquipseudomonas alcaligenes (Prokaryotes > Bacteria > other Gammaproteobacteria > Aquipseudomonas)
Genes are placed on KEGG's reference pathway by orthology. The organism may not use every step.
Only part of this genome's gene assignments is listed here.

Genes
- A0T30_18085: polyribonucleotide nucleotidyltransferase [K00962; EC 2.7.7.8]
- A0T30_16240: crossover junction endodeoxyribonuclease RuvC [K01159; EC 3.1.21.10]
- A0T30_19230: replicative DNA helicase [K02314; EC 5.6.2.3]
- A0T30_20160: DNA primase [K02316; EC 2.7.7.101]
- A0T30_02415: DNA polymerase I [K02335; EC 2.7.7.7]
- A0T30_07405: DNA polymerase III subunit alpha [K02337; EC 2.7.7.7]
- A0T30_02010: DNA polymerase III subunit beta [K02338; EC 2.7.7.7]
- A0T30_06285: DNA polymerase III subunit chi [K02339; EC 2.7.7.7]
- A0T30_05165: DNA polymerase III subunit delta [K02340; EC 2.7.7.7]
- A0T30_14245: DNA polymerase III subunit delta' [K02341; EC 2.7.7.7]
- A0T30_03925: DNA polymerase III subunit epsilon [K02342; EC 2.7.7.7]
- A0T30_05380: DNA polymerase III subunit epsilon [K02342; EC 2.7.7.7]
- A0T30_10635: DNA polymerase III subunit epsilon [K02342; EC 2.7.7.7]
- A0T30_11635: hypothetical protein [K02343; EC 2.7.7.7]
- A0T30_16235: Holliday junction DNA helicase RuvA [K03550]
- ruvB (A0T30_16230): Holliday junction DNA helicase RuvB [K03551; EC 5.6.2.4]
- A0T30_02545: exodeoxyribonuclease V subunit alpha [K03581; EC 3.1.11.5]
- A0T30_02540: exodeoxyribonuclease V subunit beta [K03582; EC 3.1.11.5]
- A0T30_02535: exodeoxyribonuclease V subunit gamma [K03583; EC 3.1.11.5]
- A0T30_15390: ATP-dependent DNA helicase RecQ [K03654; EC 5.6.2.4]
- A0T30_01115: ATP-dependent DNA helicase RecG [K03655; EC 5.6.2.4]
- uvrD (A0T30_01605): DNA helicase II [K03657; EC 5.6.2.4]
- A0T30_04335: primosomal protein N' [K04066; EC 5.6.2.4]
- recR (A0T30_11645): recombination protein RecR [K06187]

This pathway is Homologous recombination - Aquipseudomonas alcaligenes.
KEGG pathway palc03440
Class: Genetic Information Processing > Replication and repair
